Glycolysis in Metarhizium acridum CQMa 102

Class: Carbohydrate degradation. Proteins placed by automatic annotation (unreviewed entries).

Sub-pathway: D-glyceraldehyde 3-phosphate and glycerone phosphate from D-glucose
Step 1 of 4: hexokinase (EC 2.7.1.1). Genes: MAC_02975 (E9DZC7)
  a D-hexose + ATP = a D-hexose 6-phosphate + ADP + H(+) [RHEA:22740]
  D-fructose + ATP = D-fructose 6-phosphate + ADP + H(+) [RHEA:16125]
Step 2 of 4: glucose-6-phosphate isomerase (EC 5.3.1.9). Genes: pgi (MAC_00280, E9DRB1)
  alpha-D-glucose 6-phosphate = beta-D-fructose 6-phosphate [RHEA:11816]
Step 3 of 4: 6-phosphofructokinase (EC 2.7.1.11). Genes: MAC_04898 (E9E4V0)
  beta-D-fructose 6-phosphate + ATP = beta-D-fructose 1,6-bisphosphate + ADP + H(+) [RHEA:16109]
Step 4 of 4: fructose-bisphosphate aldolase (EC 4.1.2.13). Genes: MAC_08874 (E9EG76)
  beta-D-fructose 1,6-bisphosphate = D-glyceraldehyde 3-phosphate + dihydroxyacetone phosphate [RHEA:14729]

Sub-pathway: D-glyceraldehyde 3-phosphate from glycerone phosphate
Step 1 of 1: triose-phosphate isomerase (EC 5.3.1.1). Genes: MAC_00401 (E9DRN2), MAC_01185 (E9DU87)
  D-glyceraldehyde 3-phosphate = dihydroxyacetone phosphate [RHEA:18585]

Sub-pathway: pyruvate from D-glyceraldehyde 3-phosphate
Step 1 of 5: glyceraldehyde-3-phosphate dehydrogenase (phosphorylating) (EC 1.2.1.12); glyceraldehyde-3-phosphate dehydrogenase (NAD(P)(+)) (phosphorylating) (EC 1.2.1.59). Genes: MAC_09584 (E9EI86)
  D-glyceraldehyde 3-phosphate + phosphate + NAD(+) = (2R)-3-phospho-glyceroyl phosphate + NADH + H(+) [RHEA:10300]
Step 3 of 5: phosphoglycerate mutase (2,3-diphosphoglycerate-dependent) (EC 5.4.2.11); phosphoglycerate mutase (2,3-diphosphoglycerate-independent) (EC 5.4.2.12). Genes: MAC_01915 (E9DWB7)
  (2R)-2-phosphoglycerate = (2R)-3-phosphoglycerate [RHEA:15901]
Step 4 of 5: phosphopyruvate hydratase (EC 4.2.1.11). Genes: MAC_04594 (E9E3Z6)
  (2R)-2-phosphoglycerate = phosphoenolpyruvate + H2O [RHEA:10164]
Step 5 of 5: pyruvate kinase (EC 2.7.1.40). Genes: MAC_02385 (E9DXN7)
  pyruvate + ATP = phosphoenolpyruvate + ADP + H(+) [RHEA:18157]

Not placed at a step:
Other members. Genes: MAC_03496 (E9E0U8), MAC_04824 (E9E4M6), MAC_06417 (E9E969)
